Pathway: Amino sugar and nucleotide sugar metabolism - Aetokthonos hydrillicola Thurmond2011 Thurmond2011
KEGG pathway ahyd00520
Organism: Aetokthonos hydrillicola Thurmond2011 Thurmond2011 (Prokaryotes > Bacteria > Cyanobacteriota > Nostocales)
Derived from the reference map by orthology, which does not show that the pathway is active here.
Only part of this genome's gene assignments is listed here.
Class: Metabolism > Glycan biosynthesis and metabolism

UDP-GlcNAc biosynthesis, prokaryotes, Fru-6P => UDP-GlcNAc (module M00909, complete in this genome):
1. D-Fructose 6-phosphate => D-Glucosamine 6-phosphate. Reaction R00768.
2. D-Glucosamine 6-phosphate <=> alpha-D-Glucosamine 1-phosphate. Reaction R02060.
3. alpha-D-Glucosamine 1-phosphate => N-Acetyl-alpha-D-glucosamine 1-phosphate. Acetyl-CoA + alpha-D-Glucosamine 1-phosphate <=> CoA + N-Acetyl-alpha-D-glucosamine 1-phosphate (R05332, EC 2.3.1.157). Catalysed by bifunctional UDP-N-acetylglucosamine pyrophosphorylase / glucosamine-1-phosphate N-acetyltransferase: glmU (G7B40_014855).
4. N-Acetyl-alpha-D-glucosamine 1-phosphate => UDP-N-acetyl-alpha-D-glucosamine. UTP + N-Acetyl-alpha-D-glucosamine 1-phosphate <=> Diphosphate + UDP-N-acetyl-alpha-D-glucosamine (R00416, EC 2.7.7.23). Catalysed by bifunctional UDP-N-acetylglucosamine pyrophosphorylase / glucosamine-1-phosphate N-acetyltransferase: glmU.

Further reactions:
* UDP-glucose <=> UDP-alpha-D-galactose (R00291, EC 5.1.3.2). Catalysed by UDP-glucose 4-epimerase: galE (G7B40_026015), galE (G7B40_029940), galE (G7B40_032540).

Modules complete in this genome:
* UDP-GlcNAc biosynthesis, prokaryotes, Fru-6P => UDP-GlcNAc (M00909)
